Alpha-ribazole biosynthesis in Streptomyces oceani

Class: Nucleoside biosynthesis. Proteins placed by automatic annotation (unreviewed entries).

Sub-pathway: alpha-ribazole from 5,6-dimethylbenzimidazole
Step 1 of 2: nicotinate-nucleotide--dimethylbenzimidazole phosphoribosyltransferase (EC 2.4.2.21). Genes: cobT (AN216_19060, A0A1E7JYQ6), AN216_16885 (A0A1E7KCN2)
  5,6-dimethylbenzimidazole + nicotinate beta-D-ribonucleotide = alpha-ribazole 5'-phosphate + nicotinate + H(+) [RHEA:11196]
